MapMan bin: Protein modification > lipidation > glycophosphatidylinositol (GPI) anchor addition > GPI pre-assembly > mannosyltransferase-II (PIG-V)
Species: Quercus lobata
Database: MapMan bin assignment (PLAZA 5.0)
Identifier: 18.3.4.1.4
Parent bin: Protein modification > lipidation > glycophosphatidylinositol (GPI) anchor addition > GPI pre-assembly

Genes assigned to this bin (2):
- LOC115977067 (transferases, transferring hexosyl groups)
- QL01p010377
